Clusters of the STRING functional association network
Organism: Lupinus angustifolius

Mixed, incl. Organellar large ribosomal subunit, and Ribosomal protein S18: TanjilG_25733, TanjilG_00094, TanjilG_11600, TanjilG_09925, TanjilG_22329, TanjilG_12945, TanjilG_21146, TanjilG_08209, TanjilG_05083, TanjilG_05210, TanjilG_31590, TanjilG_04560
RNA polymerase Rpb1, domain 6, and 7-methylguanosine mRNA capping: TanjilG_01115, TanjilG_26663, TanjilG_13673, TanjilG_00110, TanjilG_25943, TanjilG_22062
Mixed, incl. Ribosomal protein S18, and Ribosomal L25p family: TanjilG_25733, TanjilG_09925, TanjilG_21146, TanjilG_08209, TanjilG_04560
Mixed, incl. Mediator complex, and Inflorescence development: TanjilG_17980, TanjilG_23087, TanjilG_28696, TanjilG_13109, TanjilG_12788, TanjilG_15325, TanjilG_19825, TanjilG_24076, TanjilG_25415, MED10, TanjilG_16847, TanjilG_32028, TanjilG_28389, TanjilG_24965, TanjilG_08935, TanjilG_22102, TanjilG_00464, TanjilG_12315, TanjilG_25977, TanjilG_32367, TanjilG_32366, TanjilG_32364, TanjilG_26339, TanjilG_10458, TanjilG_10414, TanjilG_08631, TanjilG_28818, TanjilG_14989, TanjilG_20131, TanjilG_27989, TanjilG_06040, TanjilG_21388, TanjilG_32985, TanjilG_30659, TanjilG_18828, TanjilG_22397, TanjilG_28974, TanjilG_13245, TanjilG_20409, TanjilG_18433
Mediator complex, and Inflorescence development: TanjilG_17980, TanjilG_23087, TanjilG_13109, TanjilG_12788, TanjilG_19825, TanjilG_24076, TanjilG_25415, MED10, TanjilG_16847, TanjilG_32028, TanjilG_28389, TanjilG_24965, TanjilG_08935, TanjilG_00464, TanjilG_12315, TanjilG_25977, TanjilG_32367, TanjilG_32366, TanjilG_32364, TanjilG_26339, TanjilG_10458, TanjilG_10414, TanjilG_08631, TanjilG_28818, TanjilG_14989, TanjilG_20131, TanjilG_27989, TanjilG_06040, TanjilG_21388, TanjilG_32985, TanjilG_30659, TanjilG_28974, TanjilG_13245, TanjilG_20409, TanjilG_18433
Mixed, incl. Core mediator complex, and Inflorescence development: TanjilG_17980, TanjilG_23087, TanjilG_13109, TanjilG_12788, TanjilG_25415, MED10, TanjilG_16847, TanjilG_32028, TanjilG_28389, TanjilG_24965, TanjilG_08935, TanjilG_00464, TanjilG_12315, TanjilG_25977, TanjilG_32367, TanjilG_32366, TanjilG_32364, TanjilG_26339, TanjilG_10458, TanjilG_10414, TanjilG_08631, TanjilG_28818, TanjilG_27989, TanjilG_21388, TanjilG_32985, TanjilG_30659, TanjilG_28974, TanjilG_13245, TanjilG_20409, TanjilG_18433
Core mediator complex, and Mediator complex: TanjilG_23087, TanjilG_13109, TanjilG_12788, MED10, TanjilG_16847, TanjilG_32028, TanjilG_28389, TanjilG_24965, TanjilG_08935, TanjilG_00464, TanjilG_25977, TanjilG_32367, TanjilG_32366, TanjilG_32364, TanjilG_10458, TanjilG_10414, TanjilG_28818, TanjilG_27989, TanjilG_21388, TanjilG_32985, TanjilG_30659, TanjilG_28974, TanjilG_13245, TanjilG_20409, TanjilG_18433
Mixed, incl. Core mediator complex, and O-FUCOSYLTRANSFERASE1-like: TanjilG_23087, TanjilG_13109, TanjilG_12788, MED10, TanjilG_16847, TanjilG_32028, TanjilG_28389, TanjilG_24965, TanjilG_25977, TanjilG_32367, TanjilG_32366, TanjilG_32364, TanjilG_10458, TanjilG_10414, TanjilG_28818, TanjilG_27989, TanjilG_21388, TanjilG_32985, TanjilG_28974, TanjilG_20409
Mixed, incl. Core mediator complex, and O-FUCOSYLTRANSFERASE1-like: TanjilG_13109, TanjilG_12788, MED10, TanjilG_16847, TanjilG_32028, TanjilG_28389, TanjilG_24965, TanjilG_32364, TanjilG_28818, TanjilG_27989, TanjilG_21388, TanjilG_32985
Core mediator complex, and Mediator complex, subunit Med7/Med21-like: MED10, TanjilG_32028, TanjilG_28389, TanjilG_24965, TanjilG_28818, TanjilG_21388
Mixed, incl. MED7 protein, and O-FUCOSYLTRANSFERASE1-like: TanjilG_23087, TanjilG_25977, TanjilG_32367, TanjilG_10458, TanjilG_10414, TanjilG_28974
Positive regulation of DNA-templated transcription, elongation, and Elongin complex: TanjilG_23204, TanjilG_23006, TanjilG_18799, TanjilG_23893, TanjilG_10644, TanjilG_11703, TanjilG_00384, TanjilG_12057, TanjilG_19756, TanjilG_16408, TanjilG_25394, TanjilG_22980, TanjilG_06955, TanjilG_00249, TanjilG_02270, TanjilG_22203, TanjilG_27120, TanjilG_32300, TanjilG_32301, TanjilG_10355, TanjilG_23408, TanjilG_23527, TanjilG_03040, TanjilG_28281, TanjilG_26905, TanjilG_28379, TanjilG_31723, TanjilG_31794, TanjilG_09298, TanjilG_20399, TanjilG_18452
Organellar large ribosomal subunit: TanjilG_11600, TanjilG_22329, TanjilG_12945, TanjilG_05083, TanjilG_05210, TanjilG_31590
Nuclear cyclin-dependent protein kinase holoenzyme complex, and Phosphorylation of RNA polymerase II C-terminal domain: TanjilG_23006, TanjilG_10644, TanjilG_11703, TanjilG_16408, TanjilG_25394, TanjilG_00249, TanjilG_02270, TanjilG_27120, TanjilG_32300, TanjilG_32301, TanjilG_23408, TanjilG_03040, TanjilG_28281, TanjilG_28379, TanjilG_31723, TanjilG_31794, TanjilG_09298, TanjilG_18452
Nuclear cyclin-dependent protein kinase holoenzyme complex, and Phosphorylation of RNA polymerase II C-terminal domain: TanjilG_23006, TanjilG_10644, TanjilG_16408, TanjilG_25394, TanjilG_00249, TanjilG_02270, TanjilG_32300, TanjilG_32301, TanjilG_23408, TanjilG_03040, TanjilG_28379, TanjilG_31723, TanjilG_31794
Nuclear cyclin-dependent protein kinase holoenzyme complex, and Domain present in proteins, which are involved in regulation of nuclear pre-mRNA: TanjilG_00249, TanjilG_32301, TanjilG_23408, TanjilG_03040, TanjilG_28379, TanjilG_31794
Cyclin/Cyclin-like subunit Ssn8, and Phosphorylation of RNA polymerase II C-terminal domain: TanjilG_23006, TanjilG_16408, TanjilG_25394, TanjilG_02270, TanjilG_32300
Mixed, incl. Elongin complex, and CTD phosphatase Fcp1: TanjilG_18799, TanjilG_00384, TanjilG_12057, TanjilG_19756, TanjilG_06955, TanjilG_22203, TanjilG_10355, TanjilG_23527, TanjilG_26905, TanjilG_20399
Elongin complex, and Transcription coregulator binding: TanjilG_18799, TanjilG_00384, TanjilG_19756, TanjilG_10355, TanjilG_23527
Mitochondrial transcription initiation, and High mobility group: TanjilG_03753, TanjilG_27213, TanjilG_10034, TanjilG_03848, TanjilG_13873, TanjilG_22362, TanjilG_06653, TanjilG_29399, TanjilG_19201, TanjilG_13632, TanjilG_12318, TanjilG_24920, TanjilG_26179, TanjilG_20039, TanjilG_28163, TanjilG_28223, TanjilG_32076, TanjilG_32075, TanjilG_27699, TanjilG_22828, TanjilG_24728, TanjilG_22426, TanjilG_14490
Mitochondrial transcription initiation, and 3xHMG-box protein HMGB6/HMGB13: TanjilG_03753, TanjilG_27213, TanjilG_13873, TanjilG_22362, TanjilG_06653, TanjilG_29399, TanjilG_19201, TanjilG_13632, TanjilG_12318, TanjilG_24920, TanjilG_26179, TanjilG_32076, TanjilG_32075, TanjilG_22828, TanjilG_24728, TanjilG_22426, TanjilG_14490
Mitochondrial transcription initiation, and 3xHMG-box protein HMGB6/HMGB13: TanjilG_03753, TanjilG_27213, TanjilG_06653, TanjilG_29399, TanjilG_19201, TanjilG_13632, TanjilG_24920, TanjilG_26179, TanjilG_32076, TanjilG_22828, TanjilG_24728, TanjilG_22426
Mitochondrial transcription initiation, and High mobility group: TanjilG_27213, TanjilG_19201, TanjilG_13632, TanjilG_26179, TanjilG_22828, TanjilG_24728
Mixed, incl. Ribosomal protein L1, conserved site, and Ribosomal protein L11, bacterial-type: TanjilG_09915, TanjilG_08848, TanjilG_31391, TanjilG_21225, TanjilG_23341
GPN-loop GTPase, and GTPase activity: TanjilG_29977, TanjilG_29147, TanjilG_11891, TanjilG_06143, TanjilG_13733, TanjilG_30632
Protein of unknown function DUF604, and CID8-like protein, RNA recognition motif 1: TanjilG_26453, TanjilG_10769, TanjilG_30293, TanjilG_00725, TanjilG_03094, TanjilG_09336, TanjilG_32961, TanjilG_04253
RNA-mediated gene silencing, and Translin family: TanjilG_17958, TanjilG_16537, TanjilG_28137, TanjilG_27883, TanjilG_12179, TanjilG_22349, TanjilG_14391, TanjilG_07263, TanjilG_31003, TanjilG_09959, TanjilG_11112, TanjilG_11845, TanjilG_21059, TanjilG_15222, TanjilG_29736, TanjilG_24123, TanjilG_06664, TanjilG_03714, TanjilG_20550, TanjilG_20442, TanjilG_19765, TanjilG_03810, TanjilG_16838, TanjilG_06726, TanjilG_16106, TanjilG_02532, TanjilG_25433, TanjilG_21514, TanjilG_27093, TanjilG_12498, TanjilG_17321, TanjilG_00722, TanjilG_23627, TanjilG_05238, TanjilG_04032, TanjilG_03201, TanjilG_31805, TanjilG_31787, TanjilG_30675, TanjilG_04533, TanjilG_04611, TanjilG_18977, TanjilG_19079, TanjilG_31490, TanjilG_13370
RNA-mediated gene silencing, and Translin family: TanjilG_16537, TanjilG_28137, TanjilG_27883, TanjilG_14391, TanjilG_07263, TanjilG_31003, TanjilG_09959, TanjilG_11112, TanjilG_11845, TanjilG_21059, TanjilG_15222, TanjilG_24123, TanjilG_20550, TanjilG_20442, TanjilG_19765, TanjilG_03810, TanjilG_06726, TanjilG_16106, TanjilG_02532, TanjilG_25433, TanjilG_21514, TanjilG_27093, TanjilG_00722, TanjilG_23627, TanjilG_05238, TanjilG_04032, TanjilG_03201, TanjilG_31805, TanjilG_31787, TanjilG_30675, TanjilG_04533, TanjilG_04611, TanjilG_18977, TanjilG_19079, TanjilG_31490, TanjilG_13370
RNA-mediated gene silencing, and siRNA-mediated gene silencing: TanjilG_28137, TanjilG_27883, TanjilG_14391, TanjilG_07263, TanjilG_11112, TanjilG_11845, TanjilG_21059, TanjilG_15222, TanjilG_24123, TanjilG_20550, TanjilG_03810, TanjilG_06726, TanjilG_02532, TanjilG_25433, TanjilG_27093, TanjilG_00722, TanjilG_23627, TanjilG_05238, TanjilG_03201, TanjilG_31805, TanjilG_31787, TanjilG_30675, TanjilG_18977, TanjilG_31490, TanjilG_13370
Mixed, incl. RNA-directed RNA polymerase, and siRNA-mediated gene silencing: TanjilG_27883, TanjilG_07263, TanjilG_15222, TanjilG_24123, TanjilG_20550, TanjilG_03810, TanjilG_06726, TanjilG_02532, TanjilG_25433, TanjilG_03201, TanjilG_31490
RNAi-mediated antiviral immune response, and Vegetative phase change: TanjilG_07263, TanjilG_24123, TanjilG_03810, TanjilG_06726, TanjilG_02532
PAZ domain, and Dicer dimerisation domain superfamily: TanjilG_28137, TanjilG_14391, TanjilG_11112, TanjilG_11845, TanjilG_21059, TanjilG_27093, TanjilG_00722, TanjilG_31805, TanjilG_31787, TanjilG_30675, TanjilG_18977
Dicer dimerisation domain, and PAZ domain: TanjilG_11112, TanjilG_11845, TanjilG_21059, TanjilG_27093, TanjilG_31787, TanjilG_30675
Mixed, incl. Ribosomal protein L9, C-terminal, and Ribosomal protein L27: TanjilG_07518, TanjilG_03211, TanjilG_32250, TanjilG_27801, TanjilG_04757
Translin family, and Mid domain of argonaute: TanjilG_16537, TanjilG_31003, TanjilG_09959, TanjilG_20442, TanjilG_16106, TanjilG_21514, TanjilG_04032, TanjilG_04533, TanjilG_04611, TanjilG_19079
Translin family, and Mid domain of argonaute: TanjilG_16537, TanjilG_09959, TanjilG_20442, TanjilG_16106, TanjilG_04533
RNA-directed RNA polymerase, and ERI-1-like, DEDDh 3-5 exonuclease domain: TanjilG_22349, TanjilG_29736, TanjilG_03714, TanjilG_12498, TanjilG_17321
Pre-transcriptional gene silencing by RNA, and RDM1 superfamily: TanjilG_17956, TanjilG_13002, TanjilG_28712, TanjilG_03765, TanjilG_11199, TanjilG_07154, TanjilG_15063, TanjilG_20864, TanjilG_20872, TanjilG_22964, TanjilG_26521, TanjilG_20735, TanjilG_08695, TanjilG_19957, TanjilG_10211, TanjilG_28182, TanjilG_06033, TanjilG_31479, TanjilG_08919
DNA alkylation, and SNF2 domain-containing protein CLSY/DRD1: TanjilG_17956, TanjilG_13002, TanjilG_11199, TanjilG_15063, TanjilG_20864, TanjilG_20872, TanjilG_22964, TanjilG_26521, TanjilG_20735, TanjilG_08695, TanjilG_19957, TanjilG_10211, TanjilG_06033, TanjilG_08919
RDM1 superfamily, and SNF2 domain-containing protein CLSY/DRD1: TanjilG_17956, TanjilG_11199, TanjilG_15063, TanjilG_22964, TanjilG_26521, TanjilG_19957
